5-methoxycarbonylmethyl-2-thiouridine-tRNA biosynthesis in Daphnia pulex

Class: tRNA modification. Proteins placed by automatic annotation (unreviewed entries).

Member: tRNA carboxymethyluridine synthase (EC 2.3.1.311). Genes: DAPPUDRAFT_303123 (E9FSS1), EOG090X02DF (A0A4Y7MT22)
  uridine(34) in tRNA + acetyl-CoA + S-adenosyl-L-methionine + H2O = 5-(carboxymethyl)uridine(34) in tRNA + 5'-deoxyadenosine + L-methionine + CoA + 2 H(+) [RHEA:61020]
Other members. Genes: DAPPUDRAFT_220513 (E9FTH6), DAPPUDRAFT_307809 (E9G1D5), DAPPUDRAFT_308415 (E9G223), DAPPUDRAFT_309080 (E9G3K7), DAPPUDRAFT_315360 (E9G9I7), DAPPUDRAFT_304819 (E9GM29), DAPPUDRAFT_200348 (E9H2T8), DAPPUDRAFT_328318 (E9HCU0), DAPPUDRAFT_328693 (E9HEH4), DAPPUDRAFT_301477 (E9HIU8), DAPPUDRAFT_304164 (E9HTI9), DAPPUDRAFT_333878 (E9HU34), DAPPUDRAFT_333884 (E9HU42), EOG090X02DF (A0A4Y7MVQ9)
